UDP-alpha-D-xylose biosynthesis in Pontiella sulfatireligans

Class: Nucleotide-sugar biosynthesis. Proteins placed by automatic annotation (unreviewed entries).

Other members. Genes: SCARR_01498 (A0A6C2UGX8)
